Transferases: glycosyltransferases (EC 2.4) in the metabolic network rhea_SCHPO of Schizosaccharomyces pombe (strain 972 / ATCC 24843) (Fission yeast)

- hypoxanthine phosphoribosyltransferase: GMP + diphosphate <=> 5-phospho-alpha-D-ribose 1-diphosphate + guanine [generic compartment 1]. Genes: hpt1. EC 2.4.2.8
- hypoxanthine phosphoribosyltransferase: IMP + diphosphate <=> 5-phospho-alpha-D-ribose 1-diphosphate + hypoxanthine [generic compartment 1]. Genes: hpt1. EC 2.4.2.8
- ATP phosphoribosyltransferase: diphosphate + 1-(5-phospho-beta-D-ribosyl)-ATP <=> 5-phospho-alpha-D-ribose 1-diphosphate + ATP [generic compartment 1]. Genes: his1. EC 2.4.2.17
- galactosylxylosylprotein 3-beta-galactosyltransferase: 3-O-(beta-D-galactosyl-(1->4)-beta-D-xylosyl)-L-seryl-[protein] + UDP-alpha-D-galactose <=> 3-O-(beta-D-galactosyl-(1->3)-beta-D-galactosyl-(1->4)-beta-D-xylosyl)-L-seryl-[protein] + UDP [generic compartment 1]. Genes: pvg3. EC 2.4.1.134
- chitobiosyldiphosphodolichol beta-mannosyltransferase: GDP + a beta-D-Man-(1->4)-beta-D-GlcNAc-(1->4)-alpha-D-GlcNAc-diphospho-di-trans,poly-cis-dolichol <=> GDP-alpha-D-mannose + an N,N'-diacetylchitobiosyl-diphospho-di-trans,poly-cis-dolichol [generic compartment 1]. Genes: alg1. EC 2.4.1.142
- phosphatidylinositol N-acetylglucosaminyltransferase: UDP + a 6-(N-acetyl-alpha-D-glucosaminyl)-1-(1,2-diacyl-sn-glycero-3-phospho)-1D-myo-inositol <=> UDP-N-acetyl-alpha-D-glucosamine + a 1,2-diacyl-sn-glycero-3-phospho-(1D-myo-inositol) [generic compartment 1]. Genes: gpi15 or gpi2 or gpi3. EC 2.4.1.198
- dolichyl-phosphate beta-glucosyltransferase: UDP + a di-trans,poly-cis-dolichyl beta-D-glucosyl phosphate <=> UDP-alpha-D-glucose + a di-trans,poly-cis-dolichyl phosphate [generic compartment 1]. Genes: alg5. EC 2.4.1.117
- tRNA-guanosine(34) queuine transglycosylase: guanosine(34) in tRNA + queuine <=> queuosine(34) in tRNA + guanine [generic compartment 1]. Genes: qtr1. EC 2.4.2.64
- chitin synthase: [(1->4)-N-acetyl-beta-D-glucosaminyl](n) + UDP-N-acetyl-alpha-D-glucosamine <=> [(1->4)-N-acetyl-beta-D-glucosaminyl](n+1) + UDP [generic compartment 1]. Genes: chs1. EC 2.4.1.16
- dolichyl-phosphate-mannose--protein mannosyltransferase: 3-O-(alpha-D-mannosyl)-L-seryl-[protein] + a di-trans,poly-cis-dolichyl phosphate <=> L-seryl-[protein] + a di-trans,poly-cis-dolichyl beta-D-mannosyl phosphate [generic compartment 1]. Genes: ogm1 or ogm2 or ogm4. EC 2.4.1.109
- alpha-1,3-glucan synthase: [(1->3)-alpha-D-glucosyl](n) + UDP-alpha-D-glucose <=> [(1->3)-alpha-D-glucosyl](n+1) + UDP [generic compartment 1]. Genes: ags1 or mok11 or mok12 or mok13 or mok14. EC 2.4.1.183
- purine-nucleoside phosphorylase: alpha-D-ribose 1-phosphate + a purine nucleobase <=> a purine D-ribonucleoside + phosphate [generic compartment 1]. Genes: SPOM_SPAC1805.16C. EC 2.4.2.1
- dolichyl-phosphate beta-D-mannosyltransferase: GDP + a di-trans,poly-cis-dolichyl beta-D-mannosyl phosphate <=> GDP-alpha-D-mannose + a di-trans,poly-cis-dolichyl phosphate [generic compartment 1]. Genes: dpm1. EC 2.4.1.83
- 1,3-beta-glucan synthase: [(1->3)-beta-D-glucosyl](n) + UDP-alpha-D-glucose <=> [(1->3)-beta-D-glucosyl](n+1) + UDP [generic compartment 1]. Genes: bgs1 or bgs2 or bgs3 or bgs4. EC 2.4.1.34
- dolichyl-diphosphooligosaccharide--protein glycotransferase: L-asparaginyl-[protein] + a di-trans,poly-cis-dolichyl diphosphooligosaccharide <=> N(4)-(oligosaccharide-(1->4)-N-acetyl-beta-D-glucosaminyl-(1->4)-N-acetyl-beta-D-glucosaminyl)-L-asparaginyl-[protein] + a di-trans,poly-cis-dolichyl diphosphate [generic compartment 1]. Genes: stt3. EC 2.4.99.18
- N-acetylglucosaminyldiphosphodolichol N-acetylglucosaminyltransferase: UDP + an N,N'-diacetylchitobiosyl-diphospho-di-trans,poly-cis-dolichol <=> UDP-N-acetyl-alpha-D-glucosamine + an N-acetyl-alpha-D-glucosaminyl-diphospho-di-trans,poly-cis-dolichol [generic compartment 1]. Genes: alg13. EC 2.4.1.141
- GDP-Man:Man1GlcNAc2-PP-dolichol alpha-1,3-mannosyltransferase: GDP + an alpha-D-Man-(1->3)-beta-D-Man-(1->4)-beta-D-GlcNAc-(1->4)-alpha-D-GlcNAc-diphospho-di-trans,poly-cis-dolichol <=> GDP-alpha-D-mannose + a beta-D-Man-(1->4)-beta-D-GlcNAc-(1->4)-alpha-D-GlcNAc-diphospho-di-trans,poly-cis-dolichol [generic compartment 1]. Genes: alg2. EC 2.4.1.132
- GDP-Man:Man2GlcNAc2-PP-dolichol alpha-1,6-mannosyltransferase: GDP + an alpha-D-Man-(1->3)-[alpha-D-Man-(1->6)]-beta-D-Man-(1->4)-beta-D-GlcNAc-(1->4)-alpha-D-GlcNAc-diphospho-di-trans,poly-cis-dolichol <=> GDP-alpha-D-mannose + an alpha-D-Man-(1->3)-beta-D-Man-(1->4)-beta-D-GlcNAc-(1->4)-alpha-D-GlcNAc-diphospho-di-trans,poly-cis-dolichol [generic compartment 1]. Genes: alg2. EC 2.4.1.257
- GDP-Man:Man3GlcNAc2-PP-dolichol alpha-1,2-mannosyltransferase: 2 GDP + an alpha-D-Man-(1->2)-alpha-D-Man-(1->2)-alpha-D-Man-(1->3)-[alpha-D-Man-(1->6)]-beta-D-Man-(1->4)-beta-D-GlcNAc-(1->4)-alpha-D-GlcNAc-diphospho-di-trans,poly-cis-dolichol <=> 2 GDP-alpha-D-mannose + an alpha-D-Man-(1->3)-[alpha-D-Man-(1->6)]-beta-D-Man-(1->4)-beta-D-GlcNAc-(1->4)-alpha-D-GlcNAc-diphospho-di-trans,poly-cis-dolichol [generic compartment 1]. Genes: alg11. EC 2.4.1.131
- dolichyl-P-Man:Man5GlcNAc2-PP-dolichol alpha-1,3-mannosyltransferase: a di-trans,poly-cis-dolichyl phosphate + an alpha-D-Man-(1->2)-alpha-D-Man-(1->2)-alpha-D-Man-(1->3)-[alpha-D-Man-(1->3)-alpha-D-Man-(1->6)]-beta-D-Man-(1->4)-beta-D-GlcNAc-(1->4)-alpha-D-GlcNAc-diphospho-di-trans,poly-cis-dolichol <=> a di-trans,poly-cis-dolichyl beta-D-mannosyl phosphate + an alpha-D-Man-(1->2)-alpha-D-Man-(1->2)-alpha-D-Man-(1->3)-[alpha-D-Man-(1->6)]-beta-D-Man-(1->4)-beta-D-GlcNAc-(1->4)-alpha-D-GlcNAc-diphospho-di-trans,poly-cis-dolichol [generic compartment 1]. Genes: alg3. EC 2.4.1.258
- dolichyl-P-Man:Man6GlcNAc2-PP-dolichol alpha-1,2-mannosyltransferase: a di-trans,poly-cis-dolichyl phosphate + an alpha-D-Man-(1->2)-alpha-D-Man-(1->2)-alpha-D-Man-(1->3)-[alpha-D-Man-(1->2)-alpha-D-Man-(1->3)-alpha-D-Man-(1->6)]-beta-D-Man-(1->4)-beta-D-GlcNAc-(1->4)-alpha-D-GlcNAc-diphospho-di-trans,poly-cis-dolichol <=> a di-trans,poly-cis-dolichyl beta-D-mannosyl phosphate + an alpha-D-Man-(1->2)-alpha-D-Man-(1->2)-alpha-D-Man-(1->3)-[alpha-D-Man-(1->3)-alpha-D-Man-(1->6)]-beta-D-Man-(1->4)-beta-D-GlcNAc-(1->4)-alpha-D-GlcNAc-diphospho-di-trans,poly-cis-dolichol [generic compartment 1]. Genes: alg9. EC 2.4.1.259
- dolichyl-P-Man:Man7GlcNAc2-PP-dolichol alpha-1,6-mannosyltransferase: a di-trans,poly-cis-dolichyl phosphate + an alpha-D-Man-(1->2)-alpha-D-Man-(1->2)-alpha-D-Man-(1->3)-[alpha-D-Man-(1->2)-alpha-D-Man-(1->3)-[alpha-D-Man-(1->6)]-alpha-D-Man-(1->6)]-beta-D-Man-(1->4)-beta-D-GlcNAc-(1->4)-alpha-D-GlcNAc-diphospho-di-trans,poly-cis-dolichol <=> a di-trans,poly-cis-dolichyl beta-D-mannosyl phosphate + an alpha-D-Man-(1->2)-alpha-D-Man-(1->2)-alpha-D-Man-(1->3)-[alpha-D-Man-(1->2)-alpha-D-Man-(1->3)-alpha-D-Man-(1->6)]-beta-D-Man-(1->4)-beta-D-GlcNAc-(1->4)-alpha-D-GlcNAc-diphospho-di-trans,poly-cis-dolichol [generic compartment 1]. Genes: alg12. EC 2.4.1.260
- dolichyl-P-Man:Man8GlcNAc2-PP-dolichol alpha-1,2-mannosyltransferase: a di-trans,poly-cis-dolichyl phosphate + an alpha-D-Man-(1->2)-alpha-D-Man-(1->2)-alpha-D-Man-(1->3)-[alpha-D-Man-(1->2)-alpha-D-Man-(1->3)-[alpha-D-Man-(1->2)-alpha-D-Man-(1->6)]-alpha-D-Man-(1->6)]-beta-D-Man-(1->4)-beta-D-GlcNAc-(1->4)-alpha-D-GlcNAc-diphospho-di-trans,poly-cis-dolichol <=> a di-trans,poly-cis-dolichyl beta-D-mannosyl phosphate + an alpha-D-Man-(1->2)-alpha-D-Man-(1->2)-alpha-D-Man-(1->3)-[alpha-D-Man-(1->2)-alpha-D-Man-(1->3)-[alpha-D-Man-(1->6)]-alpha-D-Man-(1->6)]-beta-D-Man-(1->4)-beta-D-GlcNAc-(1->4)-alpha-D-GlcNAc-diphospho-di-trans,poly-cis-dolichol [generic compartment 1]. Genes: alg9. EC 2.4.1.261
- dolichyl-P-Glc:Glc2Man9GlcNAc2-PP-dolichol alpha-1,2-glucosyltransferase: a di-trans,poly-cis-dolichyl phosphate + a alpha-D-Glc-(1->2)-alpha-D-Glc-(1->3)-alpha-D-Glc-(1->3)-alpha-D-Man-(1->2)-alpha-D-Man-(1->2)-alpha-D-Man-(1->3)-[alpha-D-Man-(1->2)-alpha-D-Man-(1->3)-[alpha-D-Man-(1->2)-alpha-D-Man-(1->6)]-alpha-D-Man-(1->6)]-beta-D-Man-(1->4)-beta-D-GlcNAc-(1->4)-alpha-D-GlcNAc-diphospho-di-trans,poly-cis-dolichol <=> a di-trans,poly-cis-dolichyl beta-D-glucosyl phosphate + an alpha-D-Glc-(1->3)-alpha-D-Glc-(1->3)-alpha-D-Man-(1->2)-alpha-D-Man-(1->2)-alpha-D-Man-(1->3)-[alpha-D-Man-(1->2)-alpha-D-Man-(1->3)-[alpha-D-Man-(1->2)-alpha-D-Man-(1->6)]-alpha-D-Man-(1->6)]-beta-D-Man-(1->4)-beta-D-GlcNAc-(1->4)-alpha-D-GlcNAc-diphospho-di-trans,poly-cis-dolichol [generic compartment 1]. Genes: alg10. EC 2.4.1.256
- dolichyl-P-Glc:Man9GlcNAc2-PP-dolichol alpha-1,3-glucosyltransferase: a di-trans,poly-cis-dolichyl phosphate + an alpha-D-Glc-(1->3)-alpha-D-Man-(1->2)-alpha-D-Man-(1->2)-alpha-D-Man-(1->3)-[alpha-D-Man-(1->2)-alpha-D-Man-(1->3)-[alpha-D-Man-(1->2)-alpha-D-Man-(1->6)]-alpha-D-Man-(1->6)]-beta-D-Man-(1->4)-beta-D-GlcNAc-(1->4)-alpha-D-GlcNAc-diphospho-di-trans,poly-cis-dolichol <=> a di-trans,poly-cis-dolichyl beta-D-glucosyl phosphate + an alpha-D-Man-(1->2)-alpha-D-Man-(1->2)-alpha-D-Man-(1->3)-[alpha-D-Man-(1->2)-alpha-D-Man-(1->3)-[alpha-D-Man-(1->2)-alpha-D-Man-(1->6)]-alpha-D-Man-(1->6)]-beta-D-Man-(1->4)-beta-D-GlcNAc-(1->4)-alpha-D-GlcNAc-diphospho-di-trans,poly-cis-dolichol [generic compartment 1]. Genes: alg6. EC 2.4.1.267
- dolichyl-P-Glc:Glc1Man9GlcNAc2-PP-dolichol alpha-1,3-glucosyltransferase: a di-trans,poly-cis-dolichyl phosphate + an alpha-D-Glc-(1->3)-alpha-D-Glc-(1->3)-alpha-D-Man-(1->2)-alpha-D-Man-(1->2)-alpha-D-Man-(1->3)-[alpha-D-Man-(1->2)-alpha-D-Man-(1->3)-[alpha-D-Man-(1->2)-alpha-D-Man-(1->6)]-alpha-D-Man-(1->6)]-beta-D-Man-(1->4)-beta-D-GlcNAc-(1->4)-alpha-D-GlcNAc-diphospho-di-trans,poly-cis-dolichol <=> a di-trans,poly-cis-dolichyl beta-D-glucosyl phosphate + an alpha-D-Glc-(1->3)-alpha-D-Man-(1->2)-alpha-D-Man-(1->2)-alpha-D-Man-(1->3)-[alpha-D-Man-(1->2)-alpha-D-Man-(1->3)-[alpha-D-Man-(1->2)-alpha-D-Man-(1->6)]-alpha-D-Man-(1->6)]-beta-D-Man-(1->4)-beta-D-GlcNAc-(1->4)-alpha-D-GlcNAc-diphospho-di-trans,poly-cis-dolichol [generic compartment 1]. Genes: alg8. EC 2.4.1.265
- dolichyl-phosphate-mannose--protein mannosyltransferase: L-threonyl-[protein] + a di-trans,poly-cis-dolichyl beta-D-mannosyl phosphate <=> 3-O-(alpha-D-mannosyl)-L-threonyl-[protein] + a di-trans,poly-cis-dolichyl phosphate [generic compartment 1]. Genes: ogm1 or ogm2 or ogm4. EC 2.4.1.109
- cysteine-dependent adenosine diphosphate thiazole synthase: [ADP-thiazole synthase]-L-cysteine + NAD(+) + glycine <=> [ADP-thiazole synthase]-dehydroalanine + nicotinamide + ADP-5-ethyl-4-methylthiazole-2-carboxylate + 3 H2O [generic compartment 1]. Genes: thi2. EC 2.4.2.60
- amidophosphoribosyltransferase: diphosphate + 5-phospho-beta-D-ribosylamine + L-glutamate <=> 5-phospho-alpha-D-ribose 1-diphosphate + L-glutamine + H2O [generic compartment 1]. Genes: ade4. EC 2.4.2.14
- S-methyl-5'-thioadenosine phosphorylase: S-methyl-5'-thioadenosine + phosphate <=> 5-(methylsulfanyl)-alpha-D-ribose 1-phosphate + adenine [generic compartment 1]. Genes: mta1. EC 2.4.2.28
- orotate phosphoribosyltransferase: orotidine 5'-phosphate + diphosphate <=> 5-phospho-alpha-D-ribose 1-diphosphate + orotate [generic compartment 1]. Genes: ura5. EC 2.4.2.10
- adenine phosphoribosyltransferase: diphosphate + AMP <=> 5-phospho-alpha-D-ribose 1-diphosphate + adenine [generic compartment 1]. Genes: apt1. EC 2.4.2.7
- anthranilate phosphoribosyltransferase: diphosphate + N-(5-phospho-beta-D-ribosyl)anthranilate <=> 5-phospho-alpha-D-ribose 1-diphosphate + anthranilate [generic compartment 1]. Genes: trp4. EC 2.4.2.18
- alpha,alpha-trehalose-phosphate synthase (UDP-forming): UDP + alpha,alpha-trehalose 6-phosphate + H(+) <=> D-glucose 6-phosphate + UDP-alpha-D-glucose [generic compartment 1]. Genes: tps1 or SPAC2E11.16c or SPOM_SPAC22F8.05. EC 2.4.1.15
- uracil phosphoribosyltransferase: diphosphate + UMP <=> 5-phospho-alpha-D-ribose 1-diphosphate + uracil [generic compartment 1]. Genes: SPOM_SPAC1B3.01C or uck2 or urg2. EC 2.4.2.9
